Organism: Paenibacillus ferrarius. Proteins placed by automatic annotation (unreviewed entries).

Sub-pathway: L-histidine from 5-phospho-alpha-D-ribose 1-diphosphate
Step 1 of 9: ATP phosphoribosyltransferase (EC 2.4.2.17). Genes: hisG (BC351_32955, A0A1V4HEK5)
  1-(5-phospho-beta-D-ribosyl)-ATP + diphosphate = 5-phospho-alpha-D-ribose 1-diphosphate + ATP [RHEA:18473]
Step 3 of 9: phosphoribosyl-AMP cyclohydrolase (EC 3.5.4.19); phosphoribosyl-ATP diphosphatase (EC 3.6.1.31). Genes: hisI (BC351_32980, A0A1V4HEG8)
  1-(5-phospho-beta-D-ribosyl)-5'-AMP + H2O = 1-(5-phospho-beta-D-ribosyl)-5-[(5-phospho-beta-D-ribosylamino)methylideneamino]imidazole-4-carboxamide [RHEA:20049]
  1-(5-phospho-beta-D-ribosyl)-ATP + H2O = 1-(5-phospho-beta-D-ribosyl)-5'-AMP + diphosphate + H(+) [RHEA:22828]
Step 5 of 9: imidazole glycerol-phosphate synthase (EC 4.3.2.10). Genes: hisF (BC351_32975, A0A1V4HEG5)
  5-[(5-phospho-1-deoxy-D-ribulos-1-ylimino)methylamino]-1-(5-phospho-beta-D-ribosyl)imidazole-4-carboxamide + L-glutamine = D-erythro-1-(imidazol-4-yl)glycerol 3-phosphate + 5-amino-1-(5-phospho-beta-D-ribosyl)imidazole-4-carboxamide + L-glutamate + H(+) [RHEA:24793]
Step 5 of 9: imidazole glycerol-phosphate synthase (EC 4.3.2.10); glutaminase (EC 3.5.1.2). Genes: hisH (BC351_32970, A0A1V4HF15)
  5-[(5-phospho-1-deoxy-D-ribulos-1-ylimino)methylamino]-1-(5-phospho-beta-D-ribosyl)imidazole-4-carboxamide + L-glutamine = D-erythro-1-(imidazol-4-yl)glycerol 3-phosphate + 5-amino-1-(5-phospho-beta-D-ribosyl)imidazole-4-carboxamide + L-glutamate + H(+) [RHEA:24793]
  L-glutamine + H2O = L-glutamate + NH4(+) [RHEA:15889]
Step 6 of 9: imidazoleglycerol-phosphate dehydratase (EC 4.2.1.19). Genes: hisB (BC351_32965, A0A1V4HDV9)
  D-erythro-1-(imidazol-4-yl)glycerol 3-phosphate = 3-(imidazol-4-yl)-2-oxopropyl phosphate + H2O [RHEA:11040]
Step 7 of 9: histidinol-phosphate transaminase (EC 2.6.1.9). Genes: hisC (BC351_38500, A0A1V4H9S8), hisC (BC351_17205, A0A1V4HR56)
  L-histidinol phosphate + 2-oxoglutarate = 3-(imidazol-4-yl)-2-oxopropyl phosphate + L-glutamate [RHEA:23744]
Step 8 of 9: histidinol-phosphatase (EC 3.1.3.15). Genes: BC351_32985 (A0A1V4HF14), BC351_17330 (A0A1V4HPW9)
  L-histidinol phosphate + H2O = L-histidinol + phosphate [RHEA:14465]
Step 9 of 9: histidinol dehydrogenase (EC 1.1.1.23). Genes: hisD (BC351_32960, A0A1V4HFM8)
  L-histidinol + 2 NAD(+) + H2O = L-histidine + 2 NADH + 3 H(+) [RHEA:20641]

Not placed at a step:
Other members. Genes: hisZ (BC351_32950, A0A1V4HE30)

Pathway: L-histidine biosynthesis (amino-acid biosynthesis) in Paenibacillus ferrarius.
